ROS detoxification in Homo sapiens
Subsystem of ecHumanGEM_batch (ecModels, model), a genome-scale metabolic model of Homo sapiens. It holds 14 reactions and 4 genes.

1. HMR_4767, EC 2.4.1.95
   bilirubin + bilirubin-bisglucuronoside → 2 bilirubin-monoglucuronoside  (endoplasmic reticulum)

2. Catalase
   2 H2O2 → 2 H2O + O2  (endoplasmic reticulum)

3. (arm)
   2 H+ + 2 O2- → pmet_HMR_3960  (cytosol)
   Genes: SOD3 or SOD2 or SOD1

4. (No1)
   pmet_HMR_3960 + 1.3889e-08 prot_P08294 → H2O2 + O2  (cytosol)
   Genes: SOD3

5. (No2)
   pmet_HMR_3960 + 1.3889e-08 prot_P04179 → H2O2 + O2  (cytosol)
   Genes: SOD2

6. (No3)
   pmet_HMR_3960 + 1.3889e-08 prot_P00441 → H2O2 + O2  (cytosol)
   Genes: SOD1

7. (No1)
   2 H2O2 + 8.2919e-07 prot_P04040 → 2 H2O + O2  (cytosol)
   Genes: CAT

8. (No1)
   2 H2O2 [mitochondria] + 8.2919e-07 prot_P04040 [cytosol] → 2 H2O [mitochondria] + O2 [mitochondria]
   Genes: CAT

9. (No1)
   2 H+ [extracellular] + 2 O2- [extracellular] + 1.3889e-08 prot_P08294 [cytosol] → H2O2 [extracellular] + O2 [extracellular]
   Genes: SOD3

10. (No1)
   2 H+ [mitochondria] + 2 O2- [mitochondria] + 1.3889e-08 prot_P04179 [cytosol] → H2O2 [mitochondria] + O2 [mitochondria]
   Genes: SOD2

11. (No1)
   2 H+ [nucleus] + 2 O2- [nucleus] + 1.3889e-08 prot_P00441 [cytosol] → H2O2 [nucleus] + O2 [nucleus]
   Genes: SOD1

12. (No1)
   2 H+ [peroxisome] + 2 O2- [peroxisome] + 1.3889e-08 prot_P00441 [cytosol] → H2O2 [peroxisome] + O2 [peroxisome]
   Genes: SOD1

13. HMR_6608
   hydroxide → hydroxyl radical  (cytosol)

14. (reversible)
   hydroxyl radical → hydroxide  (cytosol)

Genes: SOD3, SOD2, SOD1, CAT